Chorismate biosynthesis in Candidatus Jidaibacter acanthamoebae

Class: Metabolic intermediate biosynthesis. Proteins placed by automatic annotation (unreviewed entries).

Sub-pathway: chorismate from D-erythrose 4-phosphate and phosphoenolpyruvate
Step 5 of 7: shikimate kinase (EC 2.7.1.71). Genes: aroK_2 (NF27_HJ00560, A0A0C1QKE0)
  shikimate + ATP = 3-phosphoshikimate + ADP + H(+) [RHEA:13121]
